N(7)-methylguanine-tRNA biosynthesis in Aneurinibacillus danicus

Class: tRNA modification. Proteins placed by automatic annotation (unreviewed entries).

Member: tRNA (guanine(46)-N(7))-methyltransferase (EC 2.1.1.33). Genes: trmB (ADA01nite_00640, A0A511V126)
  guanosine(46) in tRNA + S-adenosyl-L-methionine = N(7)-methylguanosine(46) in tRNA + S-adenosyl-L-homocysteine [RHEA:42708]
